Tetrahydrofolate interconversion in Flintibacter faecis

Class: One-carbon metabolism. Proteins placed by automatic annotation (unreviewed entries).

Member: formate--tetrahydrofolate ligase (EC 6.3.4.3). Genes: fhs (H8S55_08545, A0A8J6J4C7)
  (6S)-5,6,7,8-tetrahydrofolate + formate + ATP = (6R)-10-formyltetrahydrofolate + ADP + phosphate [RHEA:20221]
Member: methylenetetrahydrofolate dehydrogenase (NADP(+)) (EC 1.5.1.5); methenyltetrahydrofolate cyclohydrolase (EC 3.5.4.9). Genes: folD (H8S55_08580, A0A8J6IZH6)
  (6R)-5,10-methylene-5,6,7,8-tetrahydrofolate + NADP(+) = (6R)-5,10-methenyltetrahydrofolate + NADPH [RHEA:22812]
  (6R)-5,10-methenyltetrahydrofolate + H2O = (6R)-10-formyltetrahydrofolate + H(+) [RHEA:23700]
